Organism: Pseudopedobacter saltans DSM 12145, genome GCF_000190735.1 (Bacteroidota); 1 of 2 orthologous groups of one pathway present.

- AdhE, Succinate-semialdehyde dehydrogenase (COG1012; EC 1.2.1.16): PEDSA_RS03960 (WP_013631860.1, 455 aa)
  (1) succinate semialdehyde + NADP(+) + H2O = succinate + NADPH + 2 H(+). (2) succinate semialdehyde + NAD(+) + H2O = succinate + NADH + 2 H(+)
Not found in this genome: PutA (COG0506)

Pathway or system: Proline degradation.
